TNFRSF1B: predicted functional interactions
Reactome functional interaction network. Organism: Homo sapiens.

- TNFRSF1B has a predicted functional interaction (classifier score) with CD14 (0.91), CD86 (0.89), GRN (0.92), TNFRSF11A (0.92).